EMBL GEMs Helicobacter mustelae 12198: Sulfur metabolism
Organism: Helicobacter mustelae 12198
3 reactions and 1 gene.
The model file names no subsystems; reactions are grouped by the subsystem or pathway that their identifiers have in BiGG, VMH, KEGG or MetaCyc, so a group may be only a fragment of its pathway.

1. Adenosine 5'-phosphosulfate reductase; (APSR), EC 1.8.4.10
   Adenosine 5'-phosphosulfate + Reduced thioredoxin => AMP + 2 H+ + Sulfite + Oxidized thioredoxin  (cytosol)

2. Thiosulfate Reductase (TSULR3e), EC 2.8.1.3
   2 Reduced glutathione + Thiosulfate <=> Oxidized glutathione + Hydrogen sulfide + Sulfite  (cytosol)

3. Sulfite reductase (cytochrome) periplasmic (SULRpp)
   8 H+ + Sulfite + 6 Periplasmic cytochromes c type - reduced => 3 H2O + Hydrogen sulfide + 6 Periplasmic cytochromes c type oxidized  (periplasm)
   Genes: WP_013023215.1